# DNA damage response > DNA damage sensing and signalling > DNA damage checkpoint activation > ATR-ATRIP DNA damage sensor complex

Organism: Trochodendron aralioides
Source: MapMan bin assignment (PLAZA 5.0)

DNA damage response > DNA damage sensing and signalling > DNA damage checkpoint activation > ATR-ATRIP DNA damage sensor complex > kinase component ATR (1):
- TAR628G1453

DNA damage response > DNA damage sensing and signalling > DNA damage checkpoint activation > ATR-ATRIP DNA damage sensor complex > kinase co-activator component ATRIP (1):
- TAR629G0094

Identifier: 14.1.3.1
Parent bin: DNA damage response > DNA damage sensing and signalling > DNA damage checkpoint activation
Child terms with annotated genes: DNA damage response > DNA damage sensing and signalling > DNA damage checkpoint activation > ATR-ATRIP DNA damage sensor complex > kinase component ATR (1); DNA damage response > DNA damage sensing and signalling > DNA damage checkpoint activation > ATR-ATRIP DNA damage sensor complex > kinase co-activator component ATRIP (1)
